CTP biosynthesis via salvage pathway in Himantopus himantopus

Class: Pyrimidine metabolism. Proteins placed by automatic annotation (unreviewed entries).

Sub-pathway: CTP from cytidine
Step 1 of 3: uridine/cytidine kinase (EC 2.7.1.48). Genes: Uckl1_1 (HIMHIM_R06514, A0A7L1KQS5)
  uridine + ATP = UMP + ADP + H(+) [RHEA:16825]
  cytidine + ATP = CMP + ADP + H(+) [RHEA:24674]
Step 1 of 3: uridine/cytidine kinase (EC 2.7.1.48). Genes: Uck1 (HIMHIM_R05241, A0A7L1KL76), Uck2 (HIMHIM_R00756, A0A7L1KRD0)
  cytidine + ATP = CMP + ADP + H(+) [RHEA:24674]
  uridine + ATP = UMP + ADP + H(+) [RHEA:16825]
